# Cellular respiration > oxidative phosphorylation > ATP synthase complex > assembly > chaperone (ATP11)

Organism: Manihot esculenta
Source: MapMan bin assignment (MapMan store resource 540)

Genes assigned to this bin (1):
- LOC110605533 (ATP synthase mitochondrial F1 complex assembly factor 1)

Identifier: 2.4.6.3.2
Parent bin: Cellular respiration > oxidative phosphorylation > ATP synthase complex > assembly
